Organism: Rhizorhabdus dicambivorans. Proteins placed by automatic annotation (unreviewed entries).

Sub-pathway: 5-phospho-alpha-D-ribose 1-diphosphate from D-ribose 5-phosphate (route I)
Step 1 of 1: ribose-phosphate diphosphokinase (EC 2.7.6.1). Genes: prs (COO09_19935, A0A2A4FPZ1)
  D-ribose 5-phosphate + ATP = 5-phospho-alpha-D-ribose 1-diphosphate + AMP + H(+) [RHEA:15609]

Pathway: 5-phospho-alpha-D-ribose 1-diphosphate biosynthesis (metabolic intermediate biosynthesis) in Rhizorhabdus dicambivorans.
